Pathway: Glyoxylate and dicarboxylate metabolism - Mycolicibacterium fluoranthenivorans
KEGG pathway mflu00630
Organism: Mycolicibacterium fluoranthenivorans (Prokaryotes > Bacteria > Actinomycetota > Mycolicibacterium)
The steps and any description are KEGG's general ones. This genome's genes are matched to them by orthology.
Only part of this genome's gene assignments is listed here.
Class: Metabolism > Carbohydrate metabolism

[Glyoxylate cycle (module M00012, complete in this genome)]
1) Acetyl-CoA + Oxaloacetate <=> Citrate. Citrate + CoA <=> Acetyl-CoA + H2O + Oxaloacetate (R00351, EC 2.3.3.1). Catalysed by citrate synthase: HZU40_12475, HZU40_31415.
2) Citrate <=> cis-Aconitate. Citrate <=> cis-Aconitate + H2O (R01325, EC 4.2.1.3). Catalysed by aconitate hydratase A / 2-methylisocitrate dehydratase: HZU40_18750.
3) cis-Aconitate <=> Isocitrate. Isocitrate <=> cis-Aconitate + H2O (R01900, EC 4.2.1.3). Catalysed by aconitate hydratase A / 2-methylisocitrate dehydratase: HZU40_18750.
4) Isocitrate => Glyoxylate. Reaction R00479.
5) Acetyl-CoA + Glyoxylate => (S)-Malate. Reaction R00472 or R00473 then R10612.
6) (S)-Malate <=> Oxaloacetate. Reaction R00342.

[Propanoyl-CoA metabolism, propanoyl-CoA => succinyl-CoA (module M00741, partly present)]
1) Propanoyl-CoA => (S)-Methylmalonyl-CoA. ATP + Propanoyl-CoA + HCO3- <=> ADP + Orthophosphate + (S)-Methylmalonyl-CoA (R01859, EC 6.4.1.3). Catalysed by propionyl-CoA/long-chain acyl-CoA carboxylase carboxyl transferase subunit: HZU40_12640.
2) (S)-Methylmalonyl-CoA => (R)-Methylmalonyl-CoA. (R)-Methylmalonyl-CoA <=> (S)-Methylmalonyl-CoA (R02765, EC 5.1.99.1). Catalysed by methylmalonyl-CoA/ethylmalonyl-CoA epimerase: mce (HZU40_27640).
3) (R)-Methylmalonyl-CoA <=> Succinyl-CoA (R00833, EC 5.4.99.2). Catalysed by methylmalonyl-CoA mutase: mutA (HZU40_18825), scpA (HZU40_18830).

[Further reactions]
  Acetyl-CoA => Acetoacetyl-CoA. 2 Acetyl-CoA <=> CoA + Acetoacetyl-CoA (R00238, EC 2.3.1.9). Catalysed by acetyl-CoA C-acetyltransferase: HZU40_02960, HZU40_21295.
  (2S)-Ethylmalonyl-CoA <=> (2R)-Ethylmalonyl-CoA (R09979, EC 5.1.99.1). Catalysed by methylmalonyl-CoA/ethylmalonyl-CoA epimerase: mce.
  Glycolate + Oxygen <=> Glyoxylate + Hydrogen peroxide (R00475, EC 1.1.3.15). Catalysed by glycolate dehydrogenase FAD-linked subunit: HZU40_30650.
  Glycine => Ammonia. Glycine + Tetrahydrofolate + NAD+ <=> 5,10-Methylenetetrahydrofolate + Ammonia + CO2 + NADH + H+ (R01221, EC 1.4.1.27). Catalysed by glycine cleavage system P protein (glycine dehydrogenase): gcvP (HZU40_21460); dihydrolipoyl dehydrogenase: lpdA (HZU40_08770); glycine cleavage system T protein (aminomethyltransferase): gcvT (HZU40_24290); glycine cleavage system H protein: gcvH (HZU40_21490).
  Oxalate => Formate. Oxalate <=> Formate + CO2 (R00522, EC 4.1.1.2). Catalysed by oxalate decarboxylase: HZU40_15095, HZU40_27960.
  2-Oxoglutarate + Glyoxylate => 2-Hydroxy-3-oxoadipate. 2-Hydroxy-3-oxoadipate + CO2 <=> 2-Oxoglutarate + Glyoxylate (R00474, EC 2.2.1.5). Catalysed by multifunctional 2-oxoglutarate metabolism enzyme: HZU40_28340.
  Glycolate => Glyoxylate. Glycolate + Acceptor <=> Glyoxylate + Reduced acceptor (R00476, EC 1.1.99.14). Catalysed by glycolate dehydrogenase FAD-linked subunit: HZU40_30650.
  L-Glutamate => L-Glutamine. ATP + L-Glutamate + Ammonia <=> ADP + Orthophosphate + L-Glutamine (R00253, EC 6.3.1.2). Catalysed by glutamine synthetase: glnT (HZU40_01130), glnA (HZU40_24385).
  N-Formylderivatives => Formate. 10-Formyltetrahydrofolate + H2O <=> Formate + Tetrahydrofolate (R00944, EC 3.5.1.10). Catalysed by formyltetrahydrofolate deformylase: purU (HZU40_19730).

[Modules complete in this genome]
  Glyoxylate cycle (M00012)
  Glycine cleavage system (M00621)
